L-methionine biosynthesis via salvage pathway in Mesoplasma entomophilum

Class: Amino-acid biosynthesis. Proteins placed by automatic annotation (unreviewed entries).

Other members. Genes: mtnN (CS528_01990, A0A3S5Y0C6)
